A KEGG organism pathway
Organism: Acinetobacter johnsonii (Prokaryotes > Bacteria > other Gammaproteobacteria > Acinetobacter)
Projected from a reference pathway through KEGG orthologs, so not all of it need apply to this organism.

Reaction sequence 1 (genes listed for only part of it):
1) L-Glutamate => 4-Aminobutanoate. Reaction R00261. No gene is listed for this step.
2) 4-Aminobutanoate <=> Succinate semialdehyde. 4-Aminobutanoate + 2-Oxoglutarate <=> Succinate semialdehyde + L-Glutamate (R01648, EC 2.6.1.19). Catalysed by 4-aminobutyrate aminotransferase: RZ95_12860.
3) Succinate semialdehyde => Succinate. Succinate semialdehyde + NAD+ + H2O <=> Succinate + NADH + H+ (R00713, EC 1.2.1.16). Catalysed by succinate-semialdehyde dehydrogenase / glutarate-semialdehyde dehydrogenase: gabD (RZ95_12855). Alternatively: Succinate semialdehyde + NADP+ + H2O <=> Succinate + NADPH + H+ (R00714, EC 1.2.1.16, 1.2.1.79). Catalysed by succinate-semialdehyde dehydrogenase / glutarate-semialdehyde dehydrogenase: gabD.

Reaction sequence 2 (genes listed for only part of it):
1) Acetyl-CoA <=> Acetoacetyl-CoA. 2 Acetyl-CoA <=> CoA + Acetoacetyl-CoA (R00238, EC 2.3.1.9). Catalysed by acetyl-CoA C-acetyltransferase: RZ95_03235, RZ95_03280, RZ95_07770, RZ95_08990, RZ95_18270.
2) Acetoacetyl-CoA + Acetyl-CoA => (S)-3-Hydroxy-3-methylglutaryl-CoA. Reaction R01978. No gene is listed for this step.
3) (S)-3-Hydroxy-3-methylglutaryl-CoA => Acetoacetate + Acetyl-CoA. (S)-3-Hydroxy-3-methylglutaryl-CoA <=> Acetyl-CoA + Acetoacetate (R01360, EC 4.1.3.4). Catalysed by hydroxymethylglutaryl-CoA lyase: RZ95_05485.
4) Acetoacetate <=> (R)-3-Hydroxybutanoate. (R)-3-Hydroxybutanoate + NAD+ <=> Acetoacetate + NADH + H+ (R01361, EC 1.1.1.30). Catalysed by 3-hydroxybutyrate dehydrogenase: RZ95_12695.
5) From the product of step 3: Acetoacetate => Acetone. Reaction R01366. No gene is listed for this step.

Further reactions:
  Acetoacetate <=> Acetoacetyl-CoA. Succinyl-CoA + Acetoacetate <=> Succinate + Acetoacetyl-CoA (R00410, EC 2.8.3.5). Catalysed by 3-oxoacid CoA-transferase subunit A: RZ95_05480, RZ95_12710; 3-oxoacid CoA-transferase subunit B: RZ95_05475, RZ95_12715.
  Succinate <=> Fumarate. Quinone + Succinate <=> Hydroquinone + Fumarate (R02164, EC 1.3.5.1). Catalysed by succinate dehydrogenase flavoprotein subunit: RZ95_04280; succinate dehydrogenase iron-sulfur subunit: sdhB (RZ95_04285); succinate dehydrogenase cytochrome b subunit: RZ95_04270, RZ95_17700; succinate dehydrogenase membrane anchor subunit: RZ95_04275.
  Pyruvate => (S)-2-Acetolactate. (S)-2-Acetolactate + CO2 <=> 2 Pyruvate (R00226, EC 2.2.1.6). Catalysed by acetolactate synthase I/II/III large subunit: RZ95_02550; acetolactate synthase I/III small subunit: RZ95_02555.
  (R)-Acetoin <=> (R,R)-Butane-2,3-diol. (R,R)-Butane-2,3-diol + NAD+ <=> (R)-Acetoin + NADH + H+ (R02946, EC 1.1.1.4). Catalysed by (R,R)-butanediol dehydrogenase / meso-butanediol dehydrogenase / diacetyl reductase: RZ95_08715; meso-butanediol dehydrogenase / (S,S)-butanediol dehydrogenase / diacetyl reductase: RZ95_08720.
  Diacetyl => (R)-Acetoin. (R)-Acetoin + NAD+ <=> Diacetyl + NADH + H+ (R02855, EC 1.1.1.303). Catalysed by (R,R)-butanediol dehydrogenase / meso-butanediol dehydrogenase / diacetyl reductase: RZ95_08715; meso-butanediol dehydrogenase / (S,S)-butanediol dehydrogenase / diacetyl reductase: RZ95_08720.
  Diacetyl => (S)-Acetoin. Diacetyl + NADH + H+ <=> (S)-Acetoin + NAD+ (R09078, EC 1.1.1.304). Catalysed by meso-butanediol dehydrogenase / (S,S)-butanediol dehydrogenase / diacetyl reductase: RZ95_08720.
  (S)-Acetoin <=> (S,S)-Butane-2,3-diol. (S,S)-Butane-2,3-diol + NAD+ <=> (S)-Acetoin + NADH + H+ (R03707, EC 1.1.1.76). Catalysed by meso-butanediol dehydrogenase / (S,S)-butanediol dehydrogenase / diacetyl reductase: RZ95_08720.
  Butanal => Butanoyl-CoA. Butanal + CoA + NAD+ <=> Butanoyl-CoA + NADH + H+ (R01172, EC 1.2.1.10). Catalysed by acetaldehyde dehydrogenase: RZ95_18610.
  Crotonoyl-CoA <=> (S)-3-Hydroxybutanoyl-CoA. (S)-3-Hydroxybutanoyl-CoA <=> Crotonoyl-CoA + H2O (R03026, EC 4.2.1.17). Catalysed by 3-hydroxyacyl-CoA dehydrogenase / enoyl-CoA hydratase / 3-hydroxybutyryl-CoA epimerase: RZ95_03230; 3-hydroxyacyl-CoA dehydrogenase / enoyl-CoA hydratase / 3-hydroxybutyryl-CoA epimerase / enoyl-CoA isomerase: fadB (RZ95_15450).
  (S)-3-Hydroxybutanoyl-CoA <=> Acetoacetyl-CoA. (S)-3-Hydroxybutanoyl-CoA + NAD+ <=> Acetoacetyl-CoA + NADH + H+ (R01975, EC 1.1.1.35). Catalysed by 3-hydroxyacyl-CoA dehydrogenase / enoyl-CoA hydratase / 3-hydroxybutyryl-CoA epimerase: RZ95_03230; 3-hydroxyacyl-CoA dehydrogenase / enoyl-CoA hydratase / 3-hydroxybutyryl-CoA epimerase / enoyl-CoA isomerase: fadB.
  (S)-3-Hydroxybutanoyl-CoA <=> (R)-3-Hydroxybutanoyl-CoA (R03276, EC 5.1.2.3). Catalysed by 3-hydroxyacyl-CoA dehydrogenase / enoyl-CoA hydratase / 3-hydroxybutyryl-CoA epimerase: RZ95_03230; 3-hydroxyacyl-CoA dehydrogenase / enoyl-CoA hydratase / 3-hydroxybutyryl-CoA epimerase / enoyl-CoA isomerase: fadB.
  Succinyl-CoA <=> Succinate. Succinyl-CoA + Acetate <=> Acetyl-CoA + Succinate (R10343, EC 2.8.3.18). Catalysed by succinyl-CoA:acetate CoA-transferase: RZ95_01340.
  meso-2,3-Butanediol <=> (S)-Acetoin. meso-2,3-Butanediol + NAD+ <=> (S)-Acetoin + NADH + H+ (R10504, EC 1.1.1.-). Catalysed by (R,R)-butanediol dehydrogenase / meso-butanediol dehydrogenase / diacetyl reductase: RZ95_08715.
  meso-2,3-Butanediol <=> (R)-Acetoin. meso-2,3-Butanediol + NAD+ <=> (R)-Acetoin + NADH + H+ (R10505, EC 1.1.1.-). Catalysed by meso-butanediol dehydrogenase / (S,S)-butanediol dehydrogenase / diacetyl reductase: RZ95_08720.

The pathway described above: Butanoate metabolism - Acinetobacter johnsonii
KEGG pathway ajo00650
Class: Metabolism > Carbohydrate metabolism
